Pathway: Terpenoid backbone biosynthesis - Eumetopias jubatus (Steller sea lion)
KEGG pathway eju00900
Organism: Eumetopias jubatus (Steller sea lion) (Eukaryotes > Animals > Mammals > Carnivora)
The steps and any description are KEGG's general ones. This genome's genes are matched to them by orthology.
Class: Metabolism > Metabolism of terpenoids and polyketides

C5 isoprenoid biosynthesis, mevalonate pathway (module M00095, complete in this genome):
1. Acetyl-CoA <=> Acetoacetyl-CoA. 2 Acetyl-CoA <=> CoA + Acetoacetyl-CoA (R00238, EC 2.3.1.9). Catalysed by acetyl-CoA C-acetyltransferase: ACAT2 (114209259), ACAT1 (114211295).
2. Acetoacetyl-CoA + Acetyl-CoA => (S)-3-Hydroxy-3-methylglutaryl-CoA. (S)-3-Hydroxy-3-methylglutaryl-CoA + CoA <=> Acetyl-CoA + H2O + Acetoacetyl-CoA (R01978, EC 2.3.3.10). Catalysed by hydroxymethylglutaryl-CoA synthase: HMGCS1 (114204795), HMGCS2 (114207937).
3. (S)-3-Hydroxy-3-methylglutaryl-CoA => (R)-Mevalonate. (R)-Mevalonate + CoA + 2 NADP+ <=> (S)-3-Hydroxy-3-methylglutaryl-CoA + 2 NADPH + 2 H+ (R02082, EC 1.1.1.34). Catalysed by hydroxymethylglutaryl-CoA reductase (NADPH): HMGCR (114217572).
4. (R)-Mevalonate => (R)-5-Phosphomevalonate. ATP + (R)-Mevalonate <=> ADP + (R)-5-Phosphomevalonate (R02245, EC 2.7.1.36). Catalysed by mevalonate kinase: MVK (114219130).
5. (R)-5-Phosphomevalonate => (R)-5-Diphosphomevalonate. ATP + (R)-5-Phosphomevalonate <=> ADP + (R)-5-Diphosphomevalonate (R03245, EC 2.7.4.2). Catalysed by phosphomevalonate kinase: PMVK (114198722).
6. (R)-5-Diphosphomevalonate => Isopentenyl diphosphate. ATP + (R)-5-Diphosphomevalonate <=> ADP + Orthophosphate + Isopentenyl diphosphate + CO2 (R01121, EC 4.1.1.33). Catalysed by diphosphomevalonate decarboxylase: MVD (114202765).
7. Isopentenyl diphosphate <=> Dimethylallyl diphosphate (R01123, EC 5.3.3.2). Catalysed by isopentenyl-diphosphate Delta-isomerase: 114217765.

C10-C20 isoprenoid biosynthesis, non-plant eukaryotes (module M00367, complete in this genome):
1. Dimethylallyl diphosphate + Isopentenyl diphosphate => Geranyl diphosphate. Dimethylallyl diphosphate + Isopentenyl diphosphate <=> Diphosphate + Geranyl diphosphate (R01658, EC 2.5.1.1). Catalysed by farnesyl diphosphate synthase: FDPS (114198665); geranylgeranyl diphosphate synthase, type III: GGPS1 (114210231).
2. Geranyl diphosphate + Isopentenyl diphosphate => trans,trans-Farnesyl diphosphate. Geranyl diphosphate + Isopentenyl diphosphate <=> Diphosphate + trans,trans-Farnesyl diphosphate (R02003, EC 2.5.1.10). Catalysed by farnesyl diphosphate synthase: FDPS; geranylgeranyl diphosphate synthase, type III: GGPS1.
3. trans,trans-Farnesyl diphosphate + Isopentenyl diphosphate => Geranylgeranyl diphosphate. trans,trans-Farnesyl diphosphate + Isopentenyl diphosphate <=> Diphosphate + Geranylgeranyl diphosphate (R02061, EC 2.5.1.29). Catalysed by geranylgeranyl diphosphate synthase, type III: GGPS1.

Further reactions:
- trans,trans-Farnesyl diphosphate => ditrans,polycis-Polyprenyl diphosphate. trans,trans-Farnesyl diphosphate + n Isopentenyl diphosphate <=> ditrans,polycis-Polyprenyl diphosphate + n Diphosphate (R05556, EC 2.5.1.87). Catalysed by ditrans,polycis-polyprenyl diphosphate synthase: DHDDS (114217004); dehydrodolichyl diphosphate syntase complex subunit NUS1: NUS1 (114219547).
- trans,trans-Farnesyl diphosphate => all-trans-Decaprenyl diphosphate. trans,trans-Farnesyl diphosphate + 7 Isopentenyl diphosphate <=> all-trans-Decaprenyl diphosphate + 7 Diphosphate (R09249, EC 2.5.1.91). Catalysed by decaprenyl-diphosphate synthase subunit 1: PDSS1 (114217344); decaprenyl-diphosphate synthase subunit 2: PDSS2 (114209985).
- trans,trans-Farnesyl diphosphate => S-Farnesyl protein. trans,trans-Farnesyl diphosphate + Protein-cysteine <=> S-Farnesyl protein + Diphosphate (R09844, EC 2.5.1.58). Catalysed by protein farnesyltransferase subunit beta: FNTB (114218957); protein farnesyltransferase/geranylgeranyltransferase type-1 subunit alpha: 114219148, FNTA (114224831).
- S-Farnesyl protein => Protein C-terminal S-farnesyl-L-cysteine. S-Farnesyl protein + H2O <=> Protein C-terminal S-farnesyl-L-cysteine + Peptide (R09845, EC 3.4.24.84). Catalysed by STE24 endopeptidase: ZMPSTE24 (114224265); intramembrane prenyl-peptidase: RCE1 (114220548).
- Protein C-terminal S-farnesyl-L-cysteine => Protein C-terminal S-farnesyl-L-cysteine methyl ester. S-Adenosyl-L-methionine + Protein C-terminal S-farnesyl-L-cysteine <=> S-Adenosyl-L-homocysteine + Protein C-terminal S-farnesyl-L-cysteine methyl ester (R04496, EC 2.1.1.100). Catalysed by protein-S-isoprenylcysteine O-methyltransferase: ICMT (114213274).
- Farnesylcysteine => 2-trans,6-trans-Farnesal. Farnesylcysteine + Oxygen + H2O <=> 2-trans,6-trans-Farnesal + L-Cysteine + Hydrogen peroxide (R09562, EC 1.8.3.5, 1.8.3.6). Catalysed by prenylcysteine oxidase / farnesylcysteine lyase: PCYOX1L (114211963), PCYOX1 (114218922).

Modules complete in this genome:
- C10-C20 isoprenoid biosynthesis, non-plant eukaryotes (M00367)
- C5 isoprenoid biosynthesis, mevalonate pathway (M00095)
